One subsystem of Gut microbiome atlas model msp_1328, a genome-scale metabolic model of unclassified RF39 Mollicutes (metagenomic species pangenome msp_1328): 9 reactions.
The model file names no subsystems; reactions are grouped by the subsystem or pathway that their identifiers have in BiGG, VMH, KEGG or MetaCyc, so a group may be only a fragment of its pathway.

reaction | equation | compartment | EC | gene rule | PMID
ATP:4-amino-5-hydroxymethyl-2-methylpyrimidine 5-phosphotransferase | ATP + Toxopyrimidine → ADP + 4-Amino-5-phosphomethyl-2-methylpyrimidine | cytosol | 2.7.1.49 | - | -
ATP:4-amino-2-methyl-5-phosphomethylpyrimidine phosphotransferase | ATP + 4-Amino-5-phosphomethyl-2-methylpyrimidine ⇌ ADP + 4-Amino-2-methyl-5-diphosphomethylpyrimidine | cytosol | 2.7.4.7 | - | -
2-Methyl-4-amino-5-hydroxymethylpyrimidine-diphosphate:4-methyl-5- | H+ + 4-Methyl-5--2-phosphoethyl-thiazole + 4-Amino-2-methyl-5-diphosphomethylpyrimidine ⇌ PPi + Thiamine phosphate | cytosol | 2.5.1.3 | - | -
thiamin phosphatase, extracellular | H2O + Thiamine phosphate → Phosphate + H+ + Thiamin | cytosol | 3.1.3.-, 3.1.3.2 | - | -
ATP:thiamin pyrophosphotransferase | ATP + Thiamin → AMP + TPP | cytosol | 2.7.6.2 | - | -
Thiamin diphosphate phosphohydrolase | H2O + TPP → Phosphate + H+ + Thiamine phosphate | cytosol | 3.6.1.15 | - | -
ATP:4-methyl-5-(2-hydroxyethyl)-thiazole 2-phosphotransferase | ATP + 4-Methyl-5--2-hydroxyethyl-thiazole → ADP + 4-Methyl-5--2-phosphoethyl-thiazole | cytosol | 2.7.1.50 | - | -
1-Deoxy-D-xylulose-5-phosphate pyruvate-lyase (carboxylating) | Pyruvate + H+ + Glyceraldehyde3-phosphate → CO2 + 1-deoxy-D-xylulose5-phosphate | cytosol | 2.2.1.7 | - | -
L-cysteine:[ThiI] sulfurtransferase | L-Cysteine + C15811 ⇌ L-Alanine + C15812 | cytosol | 2.8.1.7 | - | -

Subsystem: Thiamine metabolism